EMBL GEMs Aerococcus suis DSM 21500, a genome-scale metabolic model of Aerococcus suis DSM 21500: subsystems with one or two reactions
The model file names no subsystems; reactions are grouped by the subsystem or pathway that their identifiers have in BiGG, VMH, KEGG or MetaCyc, so a group may be only a fragment of its pathway.

Aromatic Compounds Degradation, B Ketoadipate pathway
1. 3-oxoadipate CoA-transferase (3OADPCOAT), EC 2.8.3.6
   Succinyl-CoA + 3-Oxoadipate -> 3-Oxoadipyl-CoA + Succinate  (cytosol)

Benzoate degradation
1. 3-oxoadipyl-CoA thiolase (3OXCOAT), EC 2.3.1.174
   CoA + 3-Oxoadipyl-CoA -> Acetyl-CoA + Succinyl-CoA  (cytosol)
   Genes: WP_084097875.1

Transport, Outer Membrane
1. 3OXOADPt LPAREN ex RPAREN (3OXOADPt_ex)
   3-Oxoadipate [extracellular space] <-> 3-Oxoadipate [periplasm]

Lipids
1. Acetyl CoA C acyltransferase  decanoyl CoA (ACACT5r_1), EC 2.3.1.16
   Acetyl-CoA + Decanoyl CoA <-> 3-Oxododecanoyl-CoA + CoA  (cytosol)
2. Acyl CoA dehydrogenase  decanoyl CoA (ACOAD4_1), EC 1.1.1, 1.3.99.3
   NAD+ + Decanoyl CoA <-> Trans-Dec-2-enoyl-CoA + H+ + NADH  (cytosol)

Vitamins and Cofactor Biosynthesis
1. Acyl Carrier Protein Synthase (ACPS), EC 3.6.1.-
   CoA + H2O -> 2 H+ + Pantetheine 4'-phosphate + Adenosine 3',5'-bisphosphate  (cytosol)
   Genes: WP_084099257.1
2. Phosphopantothenate-cysteine ligase (PPNCL), EC 6.3.2.5
   D-4'-Phosphopantothenate + CTP + L-Cysteine -> N-((R)-4-Phosphopantothenoyl)-L-cysteine + CDP + H+ + Phosphate  (cytosol)
   Genes: WP_084097832.1

Pyruvate Met
1. Acylphosphatase (2) (ACYP_2), EC 3.6.1.7
   Acetyl phosphate + H2O -> Acetate + H+ + Phosphate  (cytosol)
   Genes: WP_084098822.1

Nucleotides
1. Adenylate kinase (d form) (ADKd)
   DAMP + DATP <-> 2 DADP  (cytosol)
   Genes: WP_084099200.1

IMP Biosynthesis
1. Phosphoribosylaminoimidazole carboxylase (AIRCr), EC 4.1.1.21
   5-amino-1-(5-phospho-D-ribosyl)imidazole + CO2 <-> 5-amino-1-(5-phospho-D-ribosyl)imidazole-4-carboxylate + H+  (cytosol)

Citric Acid Cycle
1. Oxoglutarate dehydrogenase (dihydrolipoamide S-succinyltransferase) (AKGDb), EC 2.3.1.61
   CoA + S Succinyldihydrolipoamide -> Succinyl-CoA + Dihydrolipoamide  (cytosol)
2. Succinyl-CoA synthetase (ADP-forming) (SUCOAS), EC 6.2.1.5
   ATP + CoA + Succinate <-> ADP + Phosphate + Succinyl-CoA  (cytosol)

Glycerolipid metabolism
1. Alcohol dehydrogenase  glycerol  NADP (ALCD19y), EC 1.1.1.72
   D-Glyceraldehyde + H+ + NADPH -> Glycerol + NADP+  (cytosol)
   Genes: WP_084098125.1
2. Dihydroxyacetone kinase (DHAK), EC 2.7.1.29
   ATP + Dihydroxyacetone -> ADP + Dihydroxyacetone phosphate + H+  (cytosol)
   Genes: WP_084097927.1 or WP_084099103.1

ARG transport
1. Arginine/ornithine antiporter (ARGORNt7)
   Ornithine [cytosol] + L-Arginine [extracellular space] <-> L-Arginine [cytosol] + Ornithine [extracellular space]

Aromatic Compound degradation
1. Benzoate CoA ligase (BCOALIG), EC 6.2.1.25
   ATP + CoA + 4 H+ + Benzoate -> AMP + Diphosphate + Benzoyl-CoA  (cytosol)
2. Benzoylsuccinyl-CoA thiolase (BSCT)
   CoA + 4 H+ + O-Succinylbenzoyl-CoA <-> Succinyl-CoA + Benzoyl-CoA  (cytosol)

Nitrogen metabolism
1. Carbamate kinase (CBMKr), EC 2.7.2.2
   ATP + CO2 + Ammonium <-> ADP + Carbamoyl phosphate + 2 H+  (cytosol)
   Genes: WP_084099156.1
2. Carboxylic acid dissociation (H2CO3D)
   CO2 + H2O <-> Carbonic acid  (cytosol)
   Genes: WP_084099248.1

Alternate Carbon and Nitrogen source, Amines and Polyamines Metabolism
1. CHOLINE-SULFATASE-RXN (CHOLSH), EC 3.1.6.6
   H2O + Choline sulfate -> Choline + H+ + Sulfate  (cytosol)

Secondary transporters
1. Chorismate transport inout via proton symport (CHORt2)
   H+ [extracellular space] + Chorismate [extracellular space] <-> Chorismate [cytosol] + H+ [cytosol]

Other Amino Acid Metabolism
1. D amino acid oxidase (DALAOX), EC 1.4.3.3
   D-Alanine + H2O + O2 -> Hydrogen peroxide + Ammonium + Pyruvate  (cytosol)
   Genes: WP_084099014.1

Lysine metabolism
1. D Lysine2 oxoglutarate aminotransferase (DLYSOXGAT)
   2-Oxoglutarate + D-Lysine <-> D-Glutamate + 6-Amino-2-oxohexanoate  (cytosol)
2. D Lysinepyruvate aminotransferase (DLYSPYRAT)
   Pyruvate + D-Lysine <-> D-Alanine + 6-Amino-2-oxohexanoate  (cytosol)

Polyprenyl Metabolism
1. Decaprenyl synthase (DPPS), EC 2.5.1.91
   Farnesyl diphosphate + 7 Isopentenyl diphosphate -> 7 Diphosphate + All trans Decaprenyl diphosphate  (cytosol)
   Genes: WP_084098091.1
2. Undecaprenyl-diphosphate synthase (UDPDPS)
   Isopentenyl diphosphate + All trans Decaprenyl diphosphate -> Diphosphate + Undecaprenyl diphosphate  (cytosol)
   Genes: WP_084098091.1

Fructose and mannose metabolism
1. D Fructose 1 phosphate D glyceraldehyde 3 phosphate lyase (FBA2), EC 4.1.2.13
   D-Fructose 1-phosphate <-> Dihydroxyacetone phosphate + D-Glyceraldehyde  (cytosol)
   Genes: WP_084099004.1

Energy Metabolism
1. Quinon:iron(III) oxidoreductase (FERIRDe)
   2 Fe3+ [extracellular space] + Ubiquinol [cytosol] -> 2 Fe2+ [extracellular space] + 2 H+ [extracellular space] + Ubiquinone [cytosol]

Glycine, serine and threonine metabolism
1. Glycine-cleavage complex (GCCa), EC 1.4.4.2
   Glycine + H+ + Lipoylprotein -> CO2 + S Aminomethyldihydrolipoylprotein  (cytosol)

One carbon pool by folate
1. Glycine cleavage complex (GCCb), EC 2.1.2.10
   5,6,7,8-Tetrahydrofolate + S Aminomethyldihydrolipoylprotein -> 5,10-Methylenetetrahydrofolate + Ammonium + Dihydrolipolprotein  (cytosol)

Glutamate metabolism
1. Glutamine synthetase (GLNS), EC 6.3.1.2
   ATP + L-Glutamate + Ammonium -> ADP + L-Glutamine + H+ + Phosphate  (cytosol)
   Genes: WP_084097907.1
2. Glutamate dehydrogenase (NADP) (GLUDy), EC 1.4.1.4
   L-Glutamate + H2O + NADP+ <-> 2-Oxoglutarate + H+ + NADPH + Ammonium  (cytosol)
   Genes: WP_084098263.1

Glyoxylate and dicarboxylate metabolism
1. Glycolate oxidase (GLYCTO1), EC 1.1.3.15
   Glycolate + O2 -> Glyoxylate + Hydrogen peroxide  (cytosol)
   Genes: WP_084098530.1
2. Glycine oxidase (GLYO1), EC 1.4.3.19, 1.4.3.3
   Glycine + H2O + O2 -> Glyoxylate + Hydrogen peroxide + Ammonium  (cytosol)
   Genes: WP_084099014.1

Nucleotide Metabolism
1. 5-Methylcytosine aminohydrolase (MCSNAH), EC 3.5.4.1
   H+ + H2O + 5-Methylcytosine <-> Ammonium + Thymine  (cytosol)
   Genes: WP_084099059.1

Nicotinate and nicotinamide metabolism
1. NAPRTase (NAPRT), EC 2.4.2.11
   H+ + Nicotinate + 5-Phospho-alpha-D-ribose 1-diphosphate -> Nicotinate D-ribonucleotide + Diphosphate  (cytosol)
   Genes: WP_084099275.1

Purine metabolism
1. Nucleoside diphosphate kinase  ATPIDP (NDPK9), EC 2.7.4.6
   ATP + IDP -> ADP + ITP  (cytosol)

Biomass and maintenance functions
1. Nucleoside-triphosphatase (ATP) (NTP1), EC 3.6.4.9
   ATP + H2O -> ADP + H+ + Phosphate  (cytosol)
   Genes: WP_084097794.1 or WP_084098119.1 or WP_084099231.1
2. ATP maintenance requirement (ATPM), EC 3.6.1.15, 3.6.1.3, 3.6.1.5
   ATP + H2O -> ADP + H+ + Phosphate  (cytosol)
   Genes: none (spontaneous)

Fatty Acid Metabolism
1. PLCD
   H2O + Phosphatidyl 1D myo inositol -> 1,2-Diacyl-sn-glycerol (dihexadecanoyl, n-C16:0) + H+ + 1D-myo-Inositol 1-phosphate  (cytosol)

NAD Metabolism
1. Purine nucleoside phosphorylase (PNP), EC 2.4.2.1
   Phosphate + N Ribosylnicotinamide C11H15N2O5 <-> H+ + Nicotinamide + Alpha-D-Ribose 1-phosphate  (cytosol)
   Genes: WP_084097932.1 or WP_084098245.1

Anaplerotic Reactions
1. Inorganic diphosphatase (PPA), EC 3.6.1.1
   H2O + Diphosphate -> H+ + 2 Phosphate  (cytosol)
   Genes: WP_084097738.1 or WP_084098039.1 or WP_084098163.1
2. Inorganic triphosphatase (PPA2), EC 3.6.1.25
   H2O + Inorganic triphosphate -> H+ + Phosphate + Diphosphate  (cytosol)
   Genes: WP_084098039.1

Central Metabolism
1. Pyruvate,phosphate dikinase. (PPDK), EC 2.7.9.1
   ATP + Phosphate + Pyruvate -> AMP + H+ + Phosphoenolpyruvate + Diphosphate  (cytosol)
   Genes: WP_084098251.1

Respiration
1. Polyphosphate kinase (PPK2r)
   ATP + Diphosphate -> ADP + Inorganic triphosphate  (cytosol)
   Genes: WP_084098037.1

Sulfur metabolism
1. Sulfite reductase (menaquinol) periplasmic (SULR2pp)
   3 Menaquinol 8 [cytosol] + 2 H+ [periplasm] + Sulfite [periplasm] -> 3 Menaquinone 8 [cytosol] + 3 H2O [periplasm] + Hydrogen sulfide [periplasm]

Cofactor and Prosthetic Group Metabolism
1. Hydrogen peroxide reductase (thioredoxin) (THIORDXi), EC 1.11.1.16
   Hydrogen peroxide + Reduced thioredoxin -> 2 H2O + Oxidized thioredoxin  (cytosol)
   Genes: WP_084098812.1 and WP_084099460.1

Aminosugar metabolism
1. UDP-N-acetyl-D-glucosamine 2-epimerase (Hydrolysis) (UAG2EMA), EC 5.1.3.7
   H2O + UDP-N-acetyl-D-glucosamine -> N-Acetyl-D-mannosamine + H+ + UDP  (cytosol)